Pathway: Glycerophospholipid metabolism - Petroclostridium sp. X23
KEGG pathway petr00564
Organism: Petroclostridium sp. X23 (Prokaryotes > Bacteria > Clostridia > Petroclostridium)
Derived from the reference map by orthology, which does not show that the pathway is active here.
Class: Metabolism > Lipid metabolism

Reactions:
* 1,2-Diacyl-sn-glycerol => Phosphatidate. ATP + 1,2-Diacyl-sn-glycerol <=> ADP + Phosphatidate (R02240, EC 2.7.1.107). Catalysed by diacylglycerol kinase (ATP): QKW49_02105.
* sn-Glycerol 3-phosphate <=> Glycerone phosphate. sn-Glycerol 3-phosphate + NAD+ <=> Glycerone phosphate + NADH + H+ (R00842, EC 1.1.1.94). Catalysed by glycerol-3-phosphate dehydrogenase (NAD(P)+): QKW49_03715.
* 1-Acyl-sn-glycerol 3-phosphate => Phosphatidate. Phosphatidate + CoA <=> 1-Acyl-sn-glycerol 3-phosphate + Acyl-CoA (R02241, EC 2.3.1.51). Catalysed by 1-acyl-sn-glycerol-3-phosphate acyltransferase: QKW49_01470, QKW49_08020.
* sn-Glycerol 3-phosphate <=> Glycerone phosphate. sn-Glycerol 3-phosphate + NADP+ <=> Glycerone phosphate + NADPH + H+ (R00844, EC 1.1.1.94). Catalysed by glycerol-3-phosphate dehydrogenase (NAD(P)+): QKW49_03715.
* sn-Glycerol 3-phosphate <=> Glycerone phosphate. sn-Glycerol 3-phosphate + FAD <=> Glycerone phosphate + FADH2 (R00848, EC 1.1.5.3). Catalysed by glycerol-3-phosphate dehydrogenase: QKW49_20295.
* sn-Glycerol 3-phosphate => 1-Acyl-sn-glycerol 3-phosphate. Acyl phosphate + sn-Glycerol 3-phosphate <=> 1-Acyl-sn-glycerol 3-phosphate + Orthophosphate (R12241, EC 2.3.1.275). Catalysed by acyl phosphate:glycerol-3-phosphate acyltransferase: plsY (QKW49_03720).

Other genes on the map:
* QKW49_14480: zinc dependent phospholipase
